MapMan bin: Cytoskeleton organisation > actin and tubulin folding > CCT chaperonin folding complex > subunit theta (CCT8)
Species: Acer truncatum
Database: MapMan bin assignment (PLAZA 5.0)
Identifier: 20.3.1.8
Parent bin: Cytoskeleton organisation > actin and tubulin folding > CCT chaperonin folding complex

Genes assigned to this bin (1):
- Atru.chr2.1362
